131111.13 (emmamglass/PATHGENN): Valine, leucine and isoleucine degradation
Organism: Schaalia turicensis
12 reactions and 6 genes.
The model file names no subsystems; reactions are grouped by the subsystem or pathway that their identifiers have in BiGG, VMH, KEGG or MetaCyc, so a group may be only a fragment of its pathway.
The model names genes by KEGG entries, such as fsl:EJO69_04790. These are probably homologs, not this organism's own genes.

reaction | equation | compartment | EC | gene rule | PMID
Isovaleryl-Coa Dehydrogenase | FAD + Isovaleryl-CoA ⇌ FADH2 + Dimethylacryloyl-CoA | cytosol | 1.3.8.4, 1.3.99.10, 1.3.99.3 | fsl:EJO69_04790 or boz:DBV39_08730 | -
Enoyl-Coa Hydratase, 3-Hydroxyisovaleryl-Coa Forming | H2O + Dimethylacryloyl-CoA ⇌ 3-Hydroxyisovaleryl-CoA | cytosol | 4.2.1.17 | dex:HWD60_13890 | -
3-Hydroxy-2-methylpropanoate:NAD+ oxidoreductase | (2R)-3-hydroxy-2-methylpropanoate + NAD ⇌ (2S)-2-methyl-3-oxopropanoate + NADH + H+ | cytosol | 1.1.1.31, 1.1.1.35 | actt:DDD63_11725 | -
(S)-3-Hydroxyisobutyryl-CoA hydro-lyase | Methacrylyl-CoA + H2O ⇌ (S)-3-Hydroxyisobutyryl-CoA | cytosol | 4.2.1.17 | dex:HWD60_13890 | -
Unsaturated Acyl-Coa Hydratase | 2-methyl-3-hydroxy-butyryl-CoA ⇌ Tiglyl-CoA + H2O | cytosol | 4.2.1.17 | dex:HWD60_13890 | -
Valine Transaminase | L-Valine + 2-Oxoglutarate ⇌ L-Glutamate + 3-Methyl-2-oxobutanoate | cytosol | 2.6.1.42, 2.6.1.6 | soo:FBF35_03635 | -
Isoleucine Transaminase | L-Isoleucine + 2-Oxoglutarate ⇌ L-Glutamate + 3MOP | cytosol | 2.6.1.42 | soo:FBF35_03635 | -
BRANCHED-CHAINAMINOTRANSFERLEU-RXN | L-Leucine + 2-Oxoglutarate ⇌ L-Glutamate + 4MOP | cytosol | 2.6.1.42, 2.6.1.6, 2.6.1.67 | soo:FBF35_03635 | -
3-methyl-2-oxobutanoate dehydrogenase, 4-Methyl-2-oxopentanoate transforming | TPP + 4MOP + H+ ⇌ 3-Methyl-1-hydroxybutyl-TPP + CO2 | cytosol | 1.2.4.4 | soo:FBF35_02265 | -
3-methyl-2-oxobutanoate dehydrogenase, 3-Methyl-2-oxopentanoate transforming | 3MOP + TPP + H+ ⇌ 2-Methyl-1-hydroxybutyl-TPP + CO2 | cytosol | 1.2.4.4 | soo:FBF35_02265 | -
3-methyl-2-oxobutanoate dehydrogenase | TPP + H+ + 3-Methyl-2-oxobutanoate ⇌ CO2 + 2-Methyl-1-hydroxypropyl-TPP | cytosol | 1.2.4.4 | soo:FBF35_02265 | -
3-methyl-2-oxobutanoate dehydrogenase, 2-Methyl-1-hydroxypropyl-ThPP transforming | 2-Methyl-1-hydroxypropyl-TPP + Lipoamide ⇌ TPP + S-(2-Methylpropionyl)-dihydrolipoamide | cytosol | 1.2.4.4 | soo:FBF35_02265 | -

Genes: soo:FBF35_02265, fsl:EJO69_04790, boz:DBV39_08730, actt:DDD63_11725, dex:HWD60_13890, soo:FBF35_03635